biotin biosynthesis from 8-amino-7-oxononanoate I

Organism: Manihot esculenta
Source: CassavaCyc table of unknown date (computationally predicted pathway/genome database)

Identifier: PWY0-1507
Synonyms: biotin biosynthesis from 7-keto-8-aminopelargonate
Pathway class: Biotin Biosynthesis
Linked pathways: (8S)-8-amino-7-oxononanoate -> 8-amino-7-oxononanoate biosynthesis I; (8S)-8-amino-7-oxononanoate -> 8-amino-7-oxononanoate biosynthesis I
Evidence in the reference record: experimental

Summary (from the reference record of this pathway):
General information: biotin is a water soluble, heterocyclic cofactor for a small number of enzymes that facilitate the transfer of CO2 during carboxylation, decarboxylation and transcarboxylation reactions involved in fatty acid and carbohydrate metabolism [PMID 11706201, 15012185]. The biotin-requiring enzymes identified so far (including acetyl-CoA carboxylase, CPLX-6021, propionyl-CoA carboxylase, and pyruvate carboxylase) play essential roles in cell metabolism [PMID 8676868]. Biotin may also have functions in metabolism other than its mere catalytic role as an enzyme cofactor. It has been shown that biotin also carries out non-catalytic functions in the expression of methylcrotonyl-CoA carboxylase in Arabidopsis biotin-auxotroph mutants, by modulating and regulating gene expression [PMID 12644697]. Biotin biosynthesis is found in plants, bacteria (see BIOTIN-SYNTHESIS-PWY) and certain fungi. Although animals and most fungi cannot synthesize their own biotin, a daily intake is required for normal growth and development [PMID 11322938]. The biotin biosynthetic pathway has been explored in detail in bacteria (BIOTIN-SYNTHESIS-PWY). The ongoing success in sequencing whole genomes from other organisms has provided evidence that the general steps in bacterial biotin synthesis are conserved in plants [PMID 11322938]. About this pathway: The biotin pathway has been investigated using biotin-auxotroph mutants of bacteria and Arabidopsis thaliana. In Arabidopsis it could be shown that two enzymes correspond to certain mutations bio1 which has been shown to encode the biotin biosynthetic enzyme 7, 8-diaminopelargonic acid aminotransferase [PMID 8676868] and bio2 which encodes for the biotin synthase [PMID 8680961]. Biotin synthase is regarded as a key enzyme of the pathway. Despite of extensive studies the catalytic mechanism of this last step remains enigmatic and all the components involved in the reaction are not known yet. The reaction involves the insertion of a sulfur atom between the C 6 and C 9 of the imidazolidone ring of dethiobiotin and requires S-adenosyl-methionine (AdoMet) and a physiological reduction system to assemble the thiophene ring of biotin [PMID 0009501126]. During the reaction a radical species is generated by the reductive cleavage of AdoMet to introduce sulfur into dethiobiotin [PMID 11322938, 12714594]. The source of the sulfur in plants is not yet established but it has been proposed that biotin synthase itself may act as immediate sulfur donor hence proposing that biotin synthase is a reactant as well as a catalyst [PMID 9920791]. However, the biotin synthase activity could be clearly demonstrated in Arabidopsis utilizing the synthase and accessory proteins from E. coli [PMID 11706201]. It has been shown that mitochondrial components are necessary for the function of the enzyme, acting similar to the flavodoxin reduction system found in E. coli. The mitochondrial components identified were adrenodoxin, adrenodoxin reductase and cystein desulfurase (Nfs1) which proved to be essential for the plant biotin synthase reaction and accommodates the cellular location of the enzyme [PMID 12714594]. While the plant pathway is very similar to the bacterial one, a stable intermediate (9-mercaptodethiobiotin) was identified from cell cultures of lavender which differs from the pathway found in bacterial cells [PMID 8223585]. This compound is involved in the last step in biotin biosynthesis. The reaction, catalyzed by biotin synthase, is very complex and not yet fully understood. Furthermore, biotin synthase is the only enzyme of the pathway which has been investigated in plants on the molecular level [PMID 8680961, 9428635, 11706201, 12714594]. The enzyme catalyzing the first committed step of the biotin biosynthesis, i.e. 8-amino-7-oxononanoate synthase (AtbioF) is localised in the cytosol and not in the mitochondrium as is the last enzyme of the pathway biotin synthase. That strongly indicates that this pathway is compartimentalized which is also in contrast to the bacterial variant [PMID 16299174]. This complex spatial organization of biotin metabolism is comparable to the tetrahydrofolate biosynthesis (tetrahydrofolate biosynthesis II), another vitamin synthesized only by plants and microorganisms.

Reaction steps:
1. S-adenosyl-L-methionine + (8S)-8-amino-7-oxononanoate <=> S-adenosyl-4-methylsulfanyl-2-oxobutanoate + (7R,8S)-diaminononanoate (EC 2.6.1.62; DAPASYN-RXN)
   enzyme: 7,8-diaminopelargonic acid synthase, encoded by Manes.06G023800
2. (7R,8S)-diaminononanoate + CO2 + ATP => dethiobiotin + phosphate + ADP + 3 H+ (EC 6.3.3.3; DETHIOBIOTIN-SYN-RXN)
   enzyme: dethiobiotin synthetase, encoded by Manes.06G023800
3. 2 S-adenosyl-L-methionine + a sulfurated [sulfur carrier] + dethiobiotin + 2 reduced [2Fe-2S] ferredoxin => an unsulfurated [sulfur carrier] + biotin + 2 5'-deoxyadenosine + 2 L-methionine + 2 oxidized [2Fe-2S] ferredoxin (EC 2.8.1.6; 2.8.1.6-RXN)
   enzyme: biotin synthase, encoded by Manes.S011200, Manes.16G092300, Manes.16G092200, Manes.12G119000, Manes.04G040500, Manes.02G158300

Genes (7): Manes.06G023800, Manes.S011200, Manes.16G092300, Manes.16G092200, Manes.12G119000, Manes.04G040500, Manes.02G158300
